Glycolysis in Leptobacterium flavescens

Class: Carbohydrate degradation. Proteins placed by automatic annotation (unreviewed entries).

Sub-pathway: D-glyceraldehyde 3-phosphate and glycerone phosphate from D-glucose
Step 2 of 4: glucose-6-phosphate isomerase (EC 5.3.1.9). Genes: pgi (GWK08_13490, A0A6P0UPN0)
  alpha-D-glucose 6-phosphate = beta-D-fructose 6-phosphate [RHEA:11816]
Step 3 of 4: 6-phosphofructokinase (EC 2.7.1.11). Genes: pfkA (GWK08_11200, A0A6P0UNH3)
  beta-D-fructose 6-phosphate + ATP = beta-D-fructose 1,6-bisphosphate + ADP + H(+) [RHEA:16109]
Step 4 of 4: fructose-bisphosphate aldolase (EC 4.1.2.13). Genes: fbaA (GWK08_03045, A0A6P0UGN5)
  beta-D-fructose 1,6-bisphosphate = D-glyceraldehyde 3-phosphate + dihydroxyacetone phosphate [RHEA:14729]

Sub-pathway: D-glyceraldehyde 3-phosphate from glycerone phosphate
Step 1 of 1: triose-phosphate isomerase (EC 5.3.1.1). Genes: tpiA (GWK08_17850, A0A6P0UX97)
  D-glyceraldehyde 3-phosphate = dihydroxyacetone phosphate [RHEA:18585]

Sub-pathway: pyruvate from D-glyceraldehyde 3-phosphate
Step 2 of 5: phosphoglycerate kinase (EC 2.7.2.3). Genes: pgk (GWK08_07445, A0A6P0UN44)
  (2R)-3-phosphoglycerate + ATP = (2R)-3-phospho-glyceroyl phosphate + ADP [RHEA:14801]
Step 3 of 5: phosphoglycerate mutase (2,3-diphosphoglycerate-dependent) (EC 5.4.2.11); phosphoglycerate mutase (2,3-diphosphoglycerate-independent) (EC 5.4.2.12). Genes: gpmI (GWK08_03180, A0A6P0UGK9)
  (2R)-2-phosphoglycerate = (2R)-3-phosphoglycerate [RHEA:15901]
Step 4 of 5: phosphopyruvate hydratase (EC 4.2.1.11). Genes: eno (GWK08_17185, A0A6P0UWS2)
  (2R)-2-phosphoglycerate = phosphoenolpyruvate + H2O [RHEA:10164]
Step 5 of 5: pyruvate kinase (EC 2.7.1.40). Genes: pyk (GWK08_12765, A0A6P0UMS8)
  pyruvate + ATP = phosphoenolpyruvate + ADP + H(+) [RHEA:18157]
